Pathway: Protein processing in endoplasmic reticulum - Chionomys nivalis (European snow vole)
KEGG pathway cnl04141
Organism: Chionomys nivalis (European snow vole) (Eukaryotes > Animals > Mammals > Rodents)
Genes are placed on KEGG's reference pathway by orthology. The organism may not use every step.
Only part of this genome's gene assignments is listed here.
Class: Genetic Information Processing > Folding, sorting and degradation

Interactions and regulation (reference wiring, genes placed by orthology):
Sec13 group (Sec13, Sec31a, Sec31b, 130880811 [SEC13]) binds Sec23b group (Sec23b, Sec23a, Sec24a, Sec24c, Sec24b, Sec24d) and Sar1a/Sar1b.
Preb activates Sar1a/Sar1b.
Ero1a activates P4hb group (P4hb, Pdia4, Pdia6, Erp29, Txndc5).
Bcap31 binds the complex of Ssr1/Ssr2/Ssr4 + Sec61a1 group (Sec61a1, Sec61a2, Sec61b, 130880468 [SEC61G]).
Ubxn4 group (Ubxn4, Ubxn1, Ubxn8, Nsfl1c, 130879761 [NSFL1C]) binds Vcp.
Nploc4 binds Vcp and Ufd1.
Eif2ak3 phosphorylates Eif2s1.
Eif2ak3 activates Nfe2l2.
Eif2s1 activates Atf4.
Atf4 activates Ddit3.
Ddit3 inhibits Bcl2.
Nfe2l2 activates Ddit3.
Wfs1 inhibits Atf6/Atf6b.
Atf6/Atf6b activates Ddit3.
Ern1 activates Traf2 and Xbp1.
Traf2 activates Map3k5.
Map3k5 activates Map2k7.
Map2k7 activates Mapk8/Mapk10/Mapk9.
Xbp1 activates Ddit3.
Bcl2 inhibits Bax/Bak1.
Bax/Bak1 activates Capn2.

Genes:
Mogs (130875789): mannosyl-oligosaccharide glucosidase [K01228; EC 3.2.1.106]
Man1a1 (130869843): mannosyl-oligosaccharide alpha-1,2-mannosidase [K01230; EC 3.2.1.113]
Man1c1 (130883527): mannosyl-oligosaccharide alpha-1,2-mannosidase [K01230; EC 3.2.1.113]
Man1a2 (130889417): mannosyl-oligosaccharide alpha-1,2-mannosidase [K01230; EC 3.2.1.113]
Bax (130868963): apoptosis regulator BAX [K02159]
Bcl2 (130874323): apoptosis regulator Bcl-2 [K02161]
130871759: S-phase kinase-associated protein 1 [K03094]
Skp1 (130878628): S-phase kinase-associated protein 1 [K03094]
Traf2 (130864554): TNF receptor-associated factor 2 [K03173; EC 2.3.2.27]
Eif2s1 (130882343): translation initiation factor 2 subunit 1 [K03237]
130862456: heat shock 70 kDa protein 1-like [K03283]
Cul1 (130871768): cullin 1 [K03347]
Capn2 (130875166): calpain-2 [K03853; EC 3.4.22.53]
Atf4 (130888772): cyclic AMP-dependent transcription factor ATF-4 [K04374]
Map3k5 (130864650): mitogen-activated protein kinase kinase kinase 5 [K04426; EC 2.7.11.25]
Map2k7 (130871208): mitogen-activated protein kinase kinase 7 [K04431; EC 2.7.12.2]
Mapk8 (130874297): mitogen-activated protein kinase 8/9/10 (c-Jun N-terminal kinase) [K04440; EC 2.7.11.24]
Mapk10 (130875479): mitogen-activated protein kinase 8/9/10 (c-Jun N-terminal kinase) [K04440; EC 2.7.11.24]
Mapk9 (130876768): mitogen-activated protein kinase 8/9/10 (c-Jun N-terminal kinase) [K04440; EC 2.7.11.24]
Ddit3 (130866309): DNA damage-inducible transcript 3 [K04452]
Ubqln2 (130868147): ubiquilin [K04523]
Ubqln3 (130880504): ubiquilin [K04523]
Ubqln1 (130885655): ubiquilin [K04523]
Ubqln4 (130889677): ubiquilin [K04523]
Ube2j2 (130883647): ubiquitin-conjugating enzyme E2 J2 [K04554; EC 2.3.2.23]
Prkn (130870371): parkin [K04556; EC 2.3.2.31]
Ssr4 (130867736): translocon-associated protein subunit delta [K04571]
Ganab (130879489): mannosyl-oligosaccharide alpha-1,3-glucosidase [K05546; EC 3.2.1.207]
Nfe2l2 (130864905): nuclear factor erythroid 2-related factor 2 [K05638]
Ube2d1 (130861990): ubiquitin-conjugating enzyme E2 D [K06689; EC 2.3.2.23]
130867350: ubiquitin-conjugating enzyme E2 D [K06689; EC 2.3.2.23]
130875391: ubiquitin-conjugating enzyme E2 D [K06689; EC 2.3.2.23]
Ube2d4 (130875509): ubiquitin-conjugating enzyme E2 D [K06689; EC 2.3.2.23]
Ube2d2 (130886840): ubiquitin-conjugating enzyme E2 D [K06689; EC 2.3.2.23]
130888494: ubiquitin-conjugating enzyme E2 D [K06689; EC 2.3.2.23]
Ube2d3 (130889309): ubiquitin-conjugating enzyme E2 D [K06689; EC 2.3.2.23]
Stt3b (130872814): dolichyl-diphosphooligosaccharide---protein glycosyltransferase [K07151; EC 2.4.99.18]
Stt3a (130873029): dolichyl-diphosphooligosaccharide---protein glycosyltransferase [K07151; EC 2.4.99.18]
130880468: protein transport protein Sec61 subunit gamma-like [K07342]
Mbtps2 (130867464): S2P endopeptidase [K07765; EC 3.4.24.85]
Sar1a (130862299): GTP-binding protein SAR1 [K07953; EC 3.6.5.-]
Sar1b (130877595): GTP-binding protein SAR1 [K07953; EC 3.6.5.-]
Pdia3 (130881207): protein disulfide-isomerase A3 [K08056; EC 5.3.4.1]
Calr (130863940): calreticulin [K08057]
130884098: calreticulin [K08057]
Mbtps1 (130863291): membrane-bound transcription factor site-1 protease [K08653; EC 3.4.21.112]
Ern1 (130877914): serine/threonine-protein kinase/endoribonuclease IRE1 [K08852; EC 2.7.11.1, 3.1.26.-]
Eif2ak3 (130879432): eukaryotic translation initiation factor 2-alpha kinase 3 [K08860; EC 2.7.11.1]
Xbp1 (130876622): X box-binding protein 1 [K09027]
Atf6b (130862206): cyclic AMP-dependent transcription factor ATF-6 beta [K09049]
Atf6 (130874368): cyclic AMP-dependent transcription factor ATF-6 alpha [K09054]
Sec61b (130887803): protein transport protein SEC61 subunit beta [K09481]
Hsp90b1 (130866322): heat shock protein 90kDa beta [K09487]
Hspa5 (130864438): endoplasmic reticulum chaperone BiP [K09490; EC 5.6.1.10]
Dnaja1 (130887746): DnaJ homolog subfamily A member 1 [K09502]
130887913: DnaJ homolog subfamily A member 1 [K09502]
Dnaja2 (130863934): DnaJ homolog subfamily A member 2 [K09503]
Dnajb1 (130863553): DnaJ homolog subfamily B member 1 [K09507]
130879757: DnaJ homolog subfamily B member 1 [K09507]
Dnajb2 (130869885): DnaJ homolog subfamily B member 2 [K09508]
Dnajb11 (130872180): DnaJ homolog subfamily B member 11 [K09517]
Dnajc1 (130886080): DnaJ homolog subfamily C member 1 [K09521]
Dnajc3 (130885001): DnaJ homolog subfamily C member 3 [K09523]
Dnajc5 (130881630): DnaJ homolog subfamily C member 5 [K09525]
Dnajc5b (130888168): DnaJ homolog subfamily C member 5 [K09525]
Dnajc10 (130864443): DnaJ homolog subfamily C member 10 [K09530; EC 1.8.4.-]
Sec63 (130867433): translocation protein SEC63 [K09540]
Cryaa (130862167): crystallin, alpha A [K09541]
Cryab (130873275): crystallin, alpha B [K09542]
Bag1 (130887864): BCL2-associated athanogene 1 [K09555]
Bag2 (130861918): BCL2-associated athanogene 2 [K09556]
Stub1 (130876979): STIP1 homology and U-box containing protein 1 [K09561; EC 2.3.2.27]
Hspbp1 (130869522): hsp70-interacting protein [K09562]
P4hb (130878758): protein disulfide-isomerase A1 [K09580; EC 5.3.4.1]
Pdia4 (130875495): protein disulfide-isomerase A4 [K09582; EC 5.3.4.1]
Pdia6 (130872242): protein disulfide-isomerase A6 [K09584; EC 5.3.4.1]
Erp29 (130872003): endoplasmic reticulum protein 29 [K09586]
Lman1 (130886815): lectin, mannose-binding 1 [K10080]
Lman1l (130872662): lectin, mannose-binding 1-like [K10081]
Lman2 (130886054): lectin, mannose-binding 2 [K10082]
Edem1 (130883513): ER degradation enhancer, mannosidase alpha-like 1 [K10084]
Edem2 (130882091): ER degradation enhancer, mannosidase alpha-like 2 [K10085]
Edem3 (130874307): ER degradation enhancer, mannosidase alpha-like 3 [K10086]
Os9 (130866555): protein OS-9 [K10088]
130884084: F-box protein 6 [K10100]
Ube2g1 (130877868): ubiquitin-conjugating enzyme E2 G1 [K10575; EC 2.3.2.23]
Ube2j1 (130887884): ubiquitin-conjugating enzyme E2 J1 [K10578; EC 2.3.2.23]
Ube4b (130883538): ubiquitin conjugation factor E4 B [K10597; EC 2.3.2.27]
Syvn1 (130879658): E3 ubiquitin-protein ligase synoviolin [K10601; EC 2.3.2.27]
Amfr (130863332): E3 ubiquitin-protein ligase AMFR [K10636; EC 2.3.2.36]
Marchf6 (130887274): E3 ubiquitin-protein ligase MARCH6 [K10661; EC 2.3.2.27]
Rnf5 (130862218): E3 ubiquitin-protein ligase RNF5/185 [K10666; EC 2.3.2.27]
Rnf185 (130876265): E3 ubiquitin-protein ligase RNF5/185 [K10666; EC 2.3.2.27]
130884868: E3 ubiquitin-protein ligase RNF5/185 [K10666; EC 2.3.2.27]
Rad23a (130863534): UV excision repair protein RAD23 [K10839]
Rad23b (130888154): UV excision repair protein RAD23 [K10839]
Ero1a (130884862): ERO1-like protein alpha [K10950; EC 1.8.4.-]
Sec61a1 (130881277): protein transport protein SEC61 subunit alpha [K10956]
Sec61a2 (130886161): protein transport protein SEC61 subunit alpha [K10956]
Derl1 (130888777): Derlin-1 [K11519]
Uggt2 (130884952): UDP-glucose:glycoprotein glucosyltransferase [K11718; EC 2.4.1.-]
Uggt1 (130890544): UDP-glucose:glycoprotein glucosyltransferase [K11718; EC 2.4.1.-]
Atxn3 (130882215): ataxin-3 [K11863; EC 3.4.22.-]
Sec62 (130865826): translocation protein SEC62 [K12275]
Rpn1 (130887997): dolichyl-diphosphooligosaccharide---protein glycosyltransferase subunit 1 (ribophorin I) [K12666]
Rpn2 (130881095): dolichyl-diphosphooligosaccharide---protein glycosyltransferase subunit 2 (ribophorin II) [K12667]
Dad1 (130885086): dolichyl-diphosphooligosaccharide---protein glycosyltransferase subunit DAD1/OST2 [K12668]
Ddost (130883448): dolichyl-diphosphooligosaccharide---protein glycosyltransferase subunit DDOST/WBP1 [K12670]
Ssr1 (130885595): translocon-associated protein subunit alpha [K13249]
Ssr2 (130889564): translocon-associated protein subunit beta [K13250]
Vcp (130887903): transitional endoplasmic reticulum ATPase [K13525]
130871407: ubiquitin thioesterase OTU1 [K13719; EC 3.1.2.-]
Yod1 (130874569): ubiquitin thioesterase OTU1 [K13719; EC 3.1.2.-]
Txndc5 (130886063): thioredoxin domain-containing protein 5 [K13984; EC 5.3.4.1]
Derl3 (130861911): Derlin-2/3 [K13989]
Derl2 (130878115): Derlin-2/3 [K13989]
Ckap4 (130866645): cytoskeleton-associated protein 4 [K13999]
Rrbp1 (130881217): ribosome-binding protein 1 [K14000]
Sil1 (130887031): nucleotide exchange factor SIL1 [K14001]
Preb (130877367): prolactin regulatory element-binding protein [K14003]
130880811: protein transport protein SEC13 [K14004]
Sec13 (130882653): protein transport protein SEC13 [K14004]
Sec31a (130876287): protein transport protein SEC31 [K14005]
Sec31b (130879347): protein transport protein SEC31 [K14005]
Sec23b (130881392): protein transport protein SEC23 [K14006]
Sec23a (130882953): protein transport protein SEC23 [K14006]
Sec24a (130877280): protein transport protein SEC24 [K14007]
Sec24c (130885292): protein transport protein SEC24 [K14007]
Sec24b (130889326): protein transport protein SEC24 [K14007]
Sec24d (130889529): protein transport protein SEC24 [K14007]
Erlec1 (130875552): endoplasmic reticulum lectin 1 [K14008]
Bcap31 (130867427): B-cell receptor-associated protein 31 [K14009]
Tram1 (130888156): translocating chain-associated membrane protein 1 [K14010]
Tram1l1 (130889695): translocating chain-associated membrane protein 1 [K14010]
130879761: UBX domain-containing protein 1 [K14012]
Nsfl1c (130881058): UBX domain-containing protein 1 [K14012]
Nploc4 (130878123): nuclear protein localization protein 4 [K14015]
Ufd1 (130871171): ubiquitin fusion degradation protein 1 [K14016]
Plaa (130883688): phospholipase A-2-activating protein [K14018]
Wfs1 (130876578): wolfamin [K14020]
Bak1 (130862445): Bcl-2 homologous antagonist/killer [K14021]
Selenos (130865441): selenoprotein S [K14025]
Sel1l2 (130881868): SEL1 protein [K14026]
Sel1l (130882347): SEL1 protein [K14026]
Herpud1 (130863905): homocysteine-responsive endoplasmic reticulum-resident ubiquitin-like domain member 1 protein [K14027]
Tusc3 (130862883): dolichyl-diphosphooligosaccharide---protein glycosyltransferase subunit MAGT1/TUSC3 [K19478]
Magt1 (130867918): dolichyl-diphosphooligosaccharide---protein glycosyltransferase subunit MAGT1/TUSC3 [K19478]
Man1b1 (130864688): endoplasmic reticulum Man9GlcNAc2 1,2-alpha-mannosidase [K23741; EC 3.2.1.209]
Ubxn4 (130874744): UBX domain-containing protein 1/4 [K24348]
Ubxn1 (130879594): UBX domain-containing protein 1/4 [K24348]
Ubxn8 (130863233): UBX domain-containing protein 8 [K24351]
Ostc (130890205): oligosaccharyltransferase complex subunit OSTC [K26501]
130880650: transmembrane protein 258-like [K26502]
Krtcap2 (130889684): dolichyl-diphosphooligosaccharide--protein glycosyltransferase subunit KCP2 [K28202]
